A KEGG organism pathway
Organism: Bacillus tequilensis (Prokaryotes > Bacteria > Bacilli > Bacillus)
Projected from a reference pathway through KEGG orthologs, so not all of it need apply to this organism.
Only part of this genome's gene assignments is listed here.

Genes
* G4P54_18390: SH3 domain-containing protein [K23989; EC 3.2.1.96]

This pathway is Other glycan degradation - Bacillus tequilensis.
KEGG pathway bteq00511
Class: Metabolism > Glycan biosynthesis and metabolism
